MapMan bin: Nutrient uptake > metal homeostasis > iron > regulation > bHLH-IVa-class iron homeostasis regulator
Species: Hordeum vulgare
Database: MapMan bin assignment (PLAZA 5.0)
Identifier: 25.4.2.1.7
Parent bin: Nutrient uptake > metal homeostasis > iron > regulation

Genes assigned to this bin (9):
- Horvu_MOREX_4H01G020500
- Horvu_MOREX_7H01G730500
- Horvu_MOREX_5H01G014200
- Horvu_MOREX_4H01G020400
- Horvu_MOREX_5H01G704400
- Horvu_MOREX_4H01G369000
- Horvu_MOREX_4H01G461400
- Horvu_MOREX_4H01G461500
- Horvu_MOREX_4H01G059100
